Organism: Homo sapiens

Components:
- GPC4 (Glypican-4, UniProt O75487)
- FGF1 (Fibroblast growth factor 1, UniProt P05230)
- SDC4 (Syndecan-4, UniProt P31431)
- GPC1 (Glypican-1, UniProt P35052)
- TGFBR3 (Transforming growth factor beta receptor type 3, UniProt Q03167)
- CEACAM7 (Cell adhesion molecule CEACAM7, UniProt Q14002)
- CAMKV (CaM kinase-like vesicle-associated protein, UniProt Q8NCB2)
- HBEGF (Proheparin-binding EGF-like growth factor, UniProt Q99075)
- JCAD (Junctional cadherin 5-associated protein, UniProt Q9P266)
- GPC6 (Glypican-6, UniProt Q9Y625)

hu.MAP: huMAP3_10312.1
Evidence: machine learning method evidence used in automatic assertion (ECO:0008004)

Complex: Predicted complex CAMKV-CEACAM7-FGF1-GPC1 and others
Complex Portal accession: CPX-16715